Protein biosynthesis > ribosome biogenesis > large ribosomal subunit (LSU) > LSU processome > pre-60S ribosomal subunit nuclear assembly > assembly factor (NOP4)
Punica granatum, MapMan bin assignment (PLAZA 5.0)

Identifier: 17.1.2.2.1.2
Parent bin: Protein biosynthesis > ribosome biogenesis > large ribosomal subunit (LSU) > LSU processome > pre-60S ribosomal subunit nuclear assembly

Genes assigned to this bin (1):
- PGR142G2793
